Pathway: Glycine, serine and threonine metabolism - Papaver somniferum (opium poppy)
KEGG pathway psom00260
Organism: Papaver somniferum (opium poppy) (Eukaryotes > Plants > Eudicots > Poppy family)
Projected from a reference pathway through KEGG orthologs, so not all of it need apply to this organism.
Class: Metabolism > Amino acid metabolism

Serine is derived from 3-phospho-D-glycerate, an intermediate of glycolysis, and glycine is derived from serine. Threonine is an essential amino acid, which animals cannot synthesize. In bacteria and plants, threonine is derived from aspartate.

[Threonine biosynthesis, aspartate => homoserine => threonine (module M00018, complete in this genome)]
(1) L-Aspartate => 4-Phospho-L-aspartate. ATP + L-Aspartate <=> ADP + 4-Phospho-L-aspartate (R00480, EC 2.7.2.4). Catalysed by aspartate kinase: 113271586, 113281164; bifunctional aspartokinase / homoserine dehydrogenase 1: 113283419, 113356609.
(2) 4-Phospho-L-aspartate => L-Aspartate 4-semialdehyde. L-Aspartate 4-semialdehyde + Orthophosphate + NADP+ <=> 4-Phospho-L-aspartate + NADPH + H+ (R02291, EC 1.2.1.11). Catalysed by aspartate-semialdehyde dehydrogenase: 113286742, 113335221, 113336911.
(3) L-Aspartate 4-semialdehyde <=> L-Homoserine. L-Homoserine + NAD+ <=> L-Aspartate 4-semialdehyde + NADH + H+ (R01773, EC 1.1.1.3). Catalysed by homoserine dehydrogenase: 113360191; bifunctional aspartokinase / homoserine dehydrogenase 1: 113283419, 113356609. Alternatively: L-Homoserine + NADP+ <=> L-Aspartate 4-semialdehyde + NADPH + H+ (R01775, EC 1.1.1.3). Catalysed by homoserine dehydrogenase: 113360191; bifunctional aspartokinase / homoserine dehydrogenase 1: 113283419, 113356609.
(4) L-Homoserine => O-Phospho-L-homoserine. ATP + L-Homoserine <=> ADP + O-Phospho-L-homoserine (R01771, EC 2.7.1.39). Catalysed by homoserine kinase: 113289627, 113298935, 113299571, 113303406.
(5) O-Phospho-L-homoserine => L-Threonine. O-Phospho-L-homoserine + H2O <=> L-Threonine + Orthophosphate (R01466, EC 4.2.3.1). Catalysed by threonine synthase: 113274784, 113303185, 113347671, 113350417.

[Serine biosynthesis, glycerate-3P => serine (module M00020, complete in this genome)]
(1) 3-Phospho-D-glycerate <=> 3-Phosphonooxypyruvate. 3-Phospho-D-glycerate + NAD+ <=> 3-Phosphonooxypyruvate + NADH + H+ (R01513, EC 1.1.1.95). Catalysed by D-3-phosphoglycerate dehydrogenase / 2-oxoglutarate reductase: 113297739, 113301320, 113346715, 113356879.
(2) 3-Phosphonooxypyruvate <=> O-Phospho-L-serine. O-Phospho-L-serine + 2-Oxoglutarate <=> 3-Phosphonooxypyruvate + L-Glutamate (R04173, EC 2.6.1.52). Catalysed by phosphoserine aminotransferase: 113298868, 113313445.
(3) O-Phospho-L-serine => L-Serine. O-Phospho-L-serine + H2O <=> L-Serine + Orthophosphate (R00582, EC 3.1.3.3). Catalysed by phosphoserine phosphatase: 113271719, 113280986.

[Betaine biosynthesis, choline => betaine (module M00555, complete in this genome)]
(1) Choline => Betaine aldehyde. Choline + Oxygen + 2 Reduced ferredoxin + 2 H+ <=> Betaine aldehyde + 2 H2O + 2 Oxidized ferredoxin (R07409, EC 1.14.15.7). Catalysed by choline monooxygenase: 113299379, 113358627.
(2) Betaine aldehyde => Betaine. Betaine aldehyde + NAD+ + H2O <=> Betaine + NADH + 2 H+ (R02565, EC 1.2.1.8). Catalysed by betaine-aldehyde dehydrogenase: 113272418, 113276374, 113313674, 113323772, 113343708; aldehyde dehydrogenase family 7 member A1: 113328159, 113337233. Alternatively: Betaine aldehyde + NADP+ + H2O <=> Betaine + NADPH + 2 H+ (R02566, EC 1.2.1.8). Catalysed by betaine-aldehyde dehydrogenase: 113272418, 113276374, 113313674, 113323772, 113343708; aldehyde dehydrogenase family 7 member A1: 113328159, 113337233.

[Glycine cleavage system (module M00621, complete in this genome)]
(1) Glycine + Lipoylprotein <=> [Protein]-S8-aminomethyldihydrolipoyllysine + CO2 (R03425, EC 1.4.4.2). Catalysed by glycine cleavage system P protein (glycine dehydrogenase): 113347879, 113349499.
(2) [Protein]-S8-aminomethyldihydrolipoyllysine + Tetrahydrofolate <=> Dihydrolipoylprotein + 5,10-Methylenetetrahydrofolate + Ammonia (R04125, EC 2.1.2.10). Catalysed by glycine cleavage system T protein (aminomethyltransferase): 113287980, 113303865.
(3) Dihydrolipoylprotein => Lipoylprotein. Dihydrolipoylprotein + NAD+ <=> Lipoylprotein + NADH + H+ (R03815, EC 1.8.1.4). Catalysed by dihydrolipoyl dehydrogenase: 113333129, 113334818, 113347002, 113358155.
(4) From the substrate of step 2: Glycine + Tetrahydrofolate => Ammonia + 5,10-Methylenetetrahydrofolate. Glycine + Tetrahydrofolate + NAD+ <=> 5,10-Methylenetetrahydrofolate + Ammonia + CO2 + NADH + H+ (R01221, EC 1.4.1.27). Catalysed by glycine cleavage system P protein (glycine dehydrogenase): 113347879, 113349499; dihydrolipoyl dehydrogenase: 113333129, 113334818, 113347002, 113358155; glycine cleavage system T protein (aminomethyltransferase): 113287980, 113303865; glycine cleavage system H protein: 113279389, 113288335, 113290122, 113312771, 113322311, 113345808.

[Betaine degradation, bacteria, betaine => pyruvate (module M00975, partly present)]
(1) Betaine => N,N-Dimethylglycine. Reaction R13016. No gene is listed for this step.
(2) N,N-Dimethylglycine => Sarcosine. Reaction R01564 or R01565 or R13028. No gene is listed for this step.
(3) Sarcosine => Glycine. Sarcosine + H2O + Oxygen <=> Glycine + Formaldehyde + Hydrogen peroxide (R00610, EC 1.5.3.1). Catalysed by sarcosine oxidase / L-pipecolate oxidase: 113298882, 113358661.
(4) Glycine <=> L-Serine. 5,10-Methylenetetrahydrofolate + Glycine + H2O <=> Tetrahydrofolate + L-Serine (R00945, EC 2.1.2.1). Catalysed by glycine hydroxymethyltransferase: 113271654, 113274042, 113279749, 113279750, 113280554, 113282885, 113283239, 113286604, 113286616, 113290478, 113296660, 113302650, 113310470, 113312581, 113312802, 113312834, 113321755, 113327789, 113328516, 113333776, 113339002, 113349445, 113351391, 113353136, 113356303, 113361126, 113361376, 113362255.
(5) L-Serine => Pyruvate. L-Serine <=> Pyruvate + Ammonia (R00220, EC 4.3.1.19). Catalysed by threonine dehydratase: 113298749, 113309864, 113310303, 113338803.

[Further reactions]
* L-Threonine <=> Glycine. L-Threonine <=> Glycine + Acetaldehyde (R00751, EC 4.1.2.48). Catalysed by threonine aldolase: 113318260, 113349918.
* Aminoacetone => Methylglyoxal. Aminoacetone + H2O + Oxygen <=> Methylglyoxal + Ammonia + Hydrogen peroxide (R02529, EC 1.4.3.21). Catalysed by primary-amine oxidase: 113275136, 113275220, 113275222, 113276172, 113282356, 113296430, 113304618, 113305321, 113305398, 113317514, 113335942, 113340990, 113344052, 113346310, 113347115, 113350725.
* Glycine <=> Glyoxylate. Glycine + 2-Oxoglutarate <=> Glyoxylate + L-Glutamate (R00372, EC 2.6.1.4, 2.6.1.44). Catalysed by alanine-glyoxylate transaminase / (R)-3-amino-2-methylpropionate-pyruvate transaminase: 113283771, 113331955, 113357789; alanine-glyoxylate transaminase / serine-glyoxylate transaminase / serine-pyruvate transaminase: 113313525, 113321704; glutamate--glyoxylate aminotransferase: 113287399, 113288598, 113318436.
* Glycine <=> L-Allothreonine. L-Allothreonine <=> Glycine + Acetaldehyde (R06171, EC 4.1.2.48). Catalysed by threonine aldolase: 113318260, 113349918.
* L-Threonine => 2-Oxobutanoate. L-Threonine <=> 2-Oxobutanoate + Ammonia (R00996, EC 4.3.1.19). Catalysed by threonine dehydratase: 113298749, 113309864, 113310303, 113338803.
* L-Serine <=> Hydroxypyruvate. L-Serine + Pyruvate <=> Hydroxypyruvate + L-Alanine (R00585, EC 2.6.1.51). Catalysed by alanine-glyoxylate transaminase / serine-glyoxylate transaminase / serine-pyruvate transaminase: 113313525, 113321704.
* L-Serine <=> Glycine. L-Serine + Glyoxylate <=> Hydroxypyruvate + Glycine (R00588, EC 2.6.1.45). Catalysed by alanine-glyoxylate transaminase / serine-glyoxylate transaminase / serine-pyruvate transaminase: 113313525, 113321704.
* L-Serine <=> D-Serine (R00589, EC 5.1.1.18). Catalysed by serine racemase: 113299299, 113362076.
* L-Serine => L-Tryptophan. L-Serine + Indoleglycerol phosphate <=> L-Tryptophan + D-Glyceraldehyde 3-phosphate + H2O (R02722, EC 4.2.1.20). Catalysed by tryptophan synthase alpha chain: 113278123, 113318688, 113342470, 113350029, 113353083, 113360269; tryptophan synthase beta chain: 113318420, 113348705; tryptophan synthase beta chain: 113273926, 113281933, 113284019, 113336746.
* D-Glycerate <=> Hydroxypyruvate. D-Glycerate + NAD+ <=> Hydroxypyruvate + NADH + H+ (R01388, EC 1.1.1.29, 1.1.1.81). Catalysed by glycerate dehydrogenase: 113288971, 113291123; glyoxylate/hydroxypyruvate reductase: 113301760, 113305286.
* D-Glycerate <=> Hydroxypyruvate. D-Glycerate + NADP+ <=> Hydroxypyruvate + NADPH + H+ (R01392, EC 1.1.1.79, 1.1.1.81). Catalysed by glyoxylate/hydroxypyruvate reductase: 113301760, 113305286.
* D-Glycerate => 3-Phospho-D-glycerate. ATP + D-Glycerate <=> ADP + 3-Phospho-D-glycerate (R01514, EC 2.7.1.31). Catalysed by D-glycerate 3-kinase: 113348325, 113349030.
* 2-Phospho-D-glycerate <=> 3-Phospho-D-glycerate (R01518, EC 5.4.2.11, 5.4.2.12). Catalysed by 2,3-bisphosphoglycerate-dependent phosphoglycerate mutase: 113286889, 113325889; 2,3-bisphosphoglycerate-independent phosphoglycerate mutase: 113308696, 113322372; 2,3-bisphosphoglycerate-dependent phosphoglycerate mutase: 113289458, 113296597, 113308464, 113313513, 113314039, 113320138, 113320339, 113323051, 113323596.

[Compounds on the reference map, across all species]
CO2; Ammonia; Pyruvate; Glycine; Glyoxylate; L-Aspartate; L-Serine; L-Tryptophan; L-Cysteine; Tetrahydrofolate; 2-Oxobutanoate; Choline; 5,10-Methylenetetrahydrofolate; Hydroxypyruvate; L-Threonine; 3-Phospho-D-glycerate; Sarcosine; D-Glycerate; L-Homoserine; Creatine; 5-Aminolevulinate; L-Aspartate 4-semialdehyde; Methylglyoxal; Betaine aldehyde; Guanidinoacetate; 2-Phospho-D-glycerate; Betaine; D-Serine; 1,3-Diaminopropane; O-Phospho-L-serine; N,N-Dimethylglycine; O-Phospho-L-homoserine; [Protein]-S8-aminomethyldihydrolipoyllysine; Aminoacetone; Lipoylprotein; L-Cystathionine; Phosphatidylserine; Dihydrolipoylprotein; 4-Phospho-L-aspartate; (R)-1-Aminopropan-2-ol; 3-Phosphonooxypyruvate; L-2,4-Diaminobutanoate; L-2-Amino-3-oxobutanoic acid; L-Allothreonine; Ectoine; N(gamma)-Acetyldiaminobutyrate; 5-Hydroxyectoine; N(alpha)-Acetyl-L-2,4-diaminobutyrate; (2S,3S)-2-Acetamido-3-hydroxy-4-aminobutyrate; 4-Amino-L-allothreonine

[Modules complete in this genome]
* Serine biosynthesis, glycerate-3P => serine (M00020)
* Threonine biosynthesis, aspartate => homoserine => threonine (M00018)
* Betaine biosynthesis, choline => betaine (M00555)
* Glycine cleavage system (M00621)

[Related pathways]
* Glycolysis / Gluconeogenesis; Citrate cycle (TCA cycle); Purine metabolism; Alanine, aspartate and glutamate metabolism; Cysteine and methionine metabolism; Valine, leucine and isoleucine biosynthesis; Lysine biosynthesis; Arginine and proline metabolism; Cyanoamino acid metabolism; D-Amino acid metabolism; Glycerophospholipid metabolism; Sphingolipid metabolism; Pyruvate metabolism; Glyoxylate and dicarboxylate metabolism; Propanoate metabolism; Porphyrin metabolism; Sulfur metabolism
